Pathway: Caffeine metabolism - Mangifera indica (mango)
KEGG pathway minc00232
Organism: Mangifera indica (mango) (Eukaryotes > Plants > Eudicots > Sumac family)
Projected from a reference pathway through KEGG orthologs, so not all of it need apply to this organism.
Class: Metabolism > Biosynthesis of other secondary metabolites

Reactions:
1-Methylxanthine => 1-Methyluric acid. 1-Methylxanthine + H2O + Oxygen <=> 1-Methyluric acid + Hydrogen peroxide (R07942, EC 1.17.3.2). Catalysed by xanthine dehydrogenase/oxidase: 123208797.
1,3,7-Trimethyluric acid => 3,6,8-Trimethylallantoin. 1,3,7-Trimethyluric acid + Oxygen + 2 H2O <=> 3,6,8-Trimethylallantoin + CO2 + Hydrogen peroxide (R07981, EC 1.7.3.3). Catalysed by urate oxidase: 123192500, 123227169.
1,7-Dimethylxanthine => 1,7-Dimethyluric acid. 1,7-Dimethylxanthine + Oxygen + H2O <=> 1,7-Dimethyluric acid + Hydrogen peroxide (R07977, EC 1.17.3.2). Catalysed by xanthine dehydrogenase/oxidase: 123208797.
Theobromine => 3,7-Dimethyluric acid. Theobromine + H2O + Oxygen <=> 3,7-Dimethyluric acid + Hydrogen peroxide (R07978, EC 1.17.3.2). Catalysed by xanthine dehydrogenase/oxidase: 123208797.
7-Methylxanthine => 7-Methyluric acid. 7-Methylxanthine + Oxygen + H2O <=> 7-Methyluric acid + Hydrogen peroxide (R07979, EC 1.17.3.2). Catalysed by xanthine dehydrogenase/oxidase: 123208797.
